Phosphatidylglycerol biosynthesis in Sodalis praecaptivus

Class: Phospholipid metabolism. Proteins placed by automatic annotation (unreviewed entries).

Sub-pathway: phosphatidylglycerol from CDP-diacylglycerol
Step 1 of 2: CDP-diacylglycerol--glycerol-3-phosphate 1-phosphatidyltransferase (EC 2.7.8.5). Genes: pgsA (Sant_2558, W0HZF8)
  a CDP-1,2-diacyl-sn-glycerol + sn-glycerol 3-phosphate = a 1,2-diacyl-sn-glycero-3-phospho-(1'-sn-glycero-3'-phosphate) + CMP + H(+) [RHEA:12593]
Step 2 of 2: phosphatidylglycerophosphatase (EC 3.1.3.27). Genes: pgpA (Sant_3019, W0I0N3)
  a 1,2-diacyl-sn-glycero-3-phospho-(1'-sn-glycero-3'-phosphate) + H2O = a 1,2-diacyl-sn-glycero-3-phospho-(1'-sn-glycerol) + phosphate [RHEA:33751]
